A KEGG organism pathway
Organism: Chryseobacterium nakagawai (Prokaryotes > Bacteria > Bacteroidota > Chryseobacterium)
Derived from the reference map by orthology, which does not show that the pathway is active here.

Reactions:
- 3-Hydroxyanthranilate => Cinnavalininate. 2 3-Hydroxyanthranilate + 4 Oxygen <=> Cinnavalininate + 2 Superoxide + 2 Hydrogen peroxide + 2 H+ (R02670, EC 1.11.1.21, 1.11.1.6). Catalysed by catalase: EG343_12585; catalase-peroxidase: katG (EG343_09205).
- Indole-3-acetaldehyde => Indole-3-acetate. Indole-3-acetaldehyde + NAD+ + H2O <=> Indole-3-acetate + NADH + H+ (R02678, EC 1.2.1.3). Catalysed by aldehyde dehydrogenase (NAD+): EG343_02765.
- 2-Oxoadipate => Glutaryl-CoA. 2-Oxoadipate + CoA + NAD+ <=> Glutaryl-CoA + CO2 + NADH + H+ (R01933, EC 1.2.1.-). Catalysed by dihydrolipoyl dehydrogenase: lpdA (EG343_03095), lpdA (EG343_05525), lpdA (EG343_05985), lpdA (EG343_23615); 2-oxoglutarate dehydrogenase E2 component (dihydrolipoamide succinyltransferase): EG343_02710, odhB (EG343_02795).
- Glutaryl-CoA => Crotonoyl-CoA. Glutaryl-CoA + Electron-transferring flavoprotein <=> Crotonoyl-CoA + Reduced electron-transferring flavoprotein + CO2 (R02488, EC 1.3.8.6). Catalysed by glutaryl-CoA dehydrogenase: EG343_12850, EG343_25535.
- Acetoacetyl-CoA => Acetyl-CoA. 2 Acetyl-CoA <=> CoA + Acetoacetyl-CoA (R00238, EC 2.3.1.9). Catalysed by acetyl-CoA C-acetyltransferase: EG343_00305, EG343_02540, EG343_15305.
- 5-Hydroxyindoleacetaldehyde => 5-Hydroxyindoleacetate. 5-Hydroxyindoleacetaldehyde + NAD+ + H2O <=> 5-Hydroxyindoleacetate + H+ + NADH (R04903, EC 1.2.1.3). Catalysed by aldehyde dehydrogenase (NAD+): EG343_02765.

Name of this pathway: Tryptophan metabolism - Chryseobacterium nakagawai
KEGG pathway cnk00380
Class: Metabolism > Amino acid metabolism
